# Protein translocation > peroxisome > importomer translocation system > receptor monoubiquitination system > membrane anchor component Pex22

Organism: Solanum lycopersicum
Source: MapMan bin assignment (PLAZA 5.0)

Genes assigned to this bin (2):
- LOC101249659 (peroxisome biogenesis protein 22)
- LOC101245922 (peroxisome biogenesis protein 22)

Identifier: 23.4.1.3.3
Parent bin: Protein translocation > peroxisome > importomer translocation system > receptor monoubiquitination system
